Organism: Amycolatopsis sulphurea. Proteins placed by automatic annotation (unreviewed entries).

Sub-pathway: FMN from riboflavin (ATP route)
Step 1 of 1: riboflavin kinase (EC 2.7.1.26); FAD synthase (EC 2.7.7.2). Genes: ATK36_5730 (A0A2A9FIU7)
  riboflavin + ATP = FMN + ADP + H(+) [RHEA:14357]
  FMN + ATP + H(+) = FAD + diphosphate [RHEA:17237]

Pathway: FMN biosynthesis (cofactor biosynthesis) in Amycolatopsis sulphurea.
